A KEGG organism pathway
Organism: Thiosulfatimonas sediminis (Prokaryotes > Bacteria > other Gammaproteobacteria > Thiosulfatimonas)
Genes are placed on KEGG's reference pathway by orthology. The organism may not use every step.

Reaction sequence 1
Step 1: Pantothenate => D-4'-Phosphopantothenate. ATP + Pantothenate <=> ADP + D-4'-Phosphopantothenate (R03018, EC 2.7.1.33). Catalysed by type III pantothenate kinase: coaX (THMIRHAS_23230).
Step 2: D-4'-Phosphopantothenate => (R)-4'-Phosphopantothenoyl-L-cysteine. CTP + D-4'-Phosphopantothenate + L-Cysteine <=> CMP + Diphosphate + (R)-4'-Phosphopantothenoyl-L-cysteine (R04231, EC 6.3.2.5). Catalysed by phosphopantothenoylcysteine decarboxylase / phosphopantothenate---cysteine ligase: coaBC (THMIRHAS_22880).
Step 3: (R)-4'-Phosphopantothenoyl-L-cysteine => Pantetheine 4'-phosphate. (R)-4'-Phosphopantothenoyl-L-cysteine <=> Pantetheine 4'-phosphate + CO2 (R03269, EC 4.1.1.36). Catalysed by phosphopantothenoylcysteine decarboxylase / phosphopantothenate---cysteine ligase: coaBC.
Step 4: Pantetheine 4'-phosphate <=> Dephospho-CoA. ATP + Pantetheine 4'-phosphate <=> Diphosphate + Dephospho-CoA (R03035, EC 2.7.7.3). Catalysed by pantetheine-phosphate adenylyltransferase: coaD (THMIRHAS_23110).
Step 5: Dephospho-CoA => CoA. ATP + Dephospho-CoA <=> ADP + CoA (R00130, EC 2.7.1.24). Catalysed by dephospho-CoA kinase: coaE (THMIRHAS_18850).

Reaction sequence 2 (genes listed for only part of it)
Step 1: L-Valine <=> 3-Methyl-2-oxobutanoic acid. L-Valine + 2-Oxoglutarate <=> 3-Methyl-2-oxobutanoic acid + L-Glutamate (R01214, EC 2.6.1.42). Catalysed by branched-chain amino acid aminotransferase: ilvE (THMIRHAS_20030).
Step 2: 3-Methyl-2-oxobutanoic acid => 2-Dehydropantoate. 5,10-Methylenetetrahydrofolate + 3-Methyl-2-oxobutanoic acid + H2O <=> Tetrahydrofolate + 2-Dehydropantoate (R01226, EC 2.1.2.11). Catalysed by 3-methyl-2-oxobutanoate hydroxymethyltransferase: panB2 (THMIRHAS_08500).
Step 3: 2-Dehydropantoate <=> (R)-Pantoate. Reaction R02472. No gene is listed for this step.
Step 4: New starting compound: L-Aspartate => beta-Alanine. L-Aspartate <=> beta-Alanine + CO2 (R00489, EC 4.1.1.11). Catalysed by aspartate 1-decarboxylase: panD (THMIRHAS_08540).
Step 5: (R)-Pantoate + beta-Alanine => Pantothenate. ATP + (R)-Pantoate + beta-Alanine <=> AMP + Diphosphate + Pantothenate (R02473, EC 6.3.2.1). Catalysed by pantoate--beta-alanine ligase: panC (THMIRHAS_08510).

Further reactions
- CoA + Apo-[acyl-carrier protein] => Acyl-carrier protein + Adenosine 3',5'-bisphosphate. CoA + Apo-[acyl-carrier protein] <=> Adenosine 3',5'-bisphosphate + Acyl-carrier protein (R01625, EC 2.7.8.7). Catalysed by holo-[acyl-carrier protein] synthase: acpS (THMIRHAS_14980).
- Pyruvate => (S)-2-Acetolactate. (S)-2-Acetolactate + CO2 <=> 2 Pyruvate (R00226, EC 2.2.1.6). Catalysed by acetolactate synthase I/II/III large subunit: ilvB_1 (THMIRHAS_00370), ilvB_2 (THMIRHAS_18470), ilvB_3 (THMIRHAS_20800); acetolactate synthase I/III small subunit: ilvH (THMIRHAS_18460).
- (S)-2-Acetolactate => (R)-2,3-Dihydroxy-3-methylbutanoate. (R)-2,3-Dihydroxy-3-methylbutanoate + NADP+ <=> (S)-2-Acetolactate + NADPH + H+ (R04439, EC 1.1.1.86). Catalysed by ketol-acid reductoisomerase: ilvC (THMIRHAS_18450).
- (R)-2,3-Dihydroxy-3-methylbutanoate => 3-Methyl-2-oxobutanoic acid. (R)-2,3-Dihydroxy-3-methylbutanoate <=> 3-Methyl-2-oxobutanoic acid + H2O (R04441, EC 4.2.1.9). Catalysed by dihydroxy-acid dehydratase: ilvD (THMIRHAS_18800).
- Pantetheine => Pantetheine 4'-phosphate. ATP + Pantetheine <=> ADP + Pantetheine 4'-phosphate (R02971, EC 2.7.1.33). Catalysed by type III pantothenate kinase: coaX.
- N-((R)-Pantothenoyl)-L-cysteine => (R)-4'-Phosphopantothenoyl-L-cysteine. ATP + N-((R)-Pantothenoyl)-L-cysteine <=> ADP + (R)-4'-Phosphopantothenoyl-L-cysteine (R04391, EC 2.7.1.33). Catalysed by type III pantothenate kinase: coaX.

The pathway described above: Pantothenate and CoA biosynthesis - Thiosulfatimonas sediminis
KEGG pathway tse00770
Class: Metabolism > Metabolism of cofactors and vitamins

Modules complete in this genome
- Valine/isoleucine biosynthesis, pyruvate => valine / 2-oxobutanoate => isoleucine (M00019)
- Coenzyme A biosynthesis, pantothenate => CoA (M00120)
